Molybdopterin biosynthesis in Dactylellina haptotyla CBS 200.50

Class: Cofactor biosynthesis. Proteins placed by automatic annotation (unreviewed entries).

Member: molybdopterin molybdotransferase (EC 2.10.1.1); molybdopterin adenylyltransferase (EC 2.7.7.75). Genes: H072_6138 (S8AFV3)
  adenylyl-molybdopterin + molybdate = Mo-molybdopterin + AMP + H(+) [RHEA:35047]
  molybdopterin + ATP + H(+) = adenylyl-molybdopterin + diphosphate [RHEA:31331]
Member: molybdopterin-synthase adenylyltransferase (EC 2.7.7.80); molybdopterin synthase sulfurtransferase (EC 2.8.1.11). Genes: uba4 (H072_3792, S8C3F5)
  [molybdopterin-synthase sulfur-carrier protein]-C-terminal Gly-Gly + ATP + H(+) = [molybdopterin-synthase sulfur-carrier protein]-C-terminal Gly-Gly-AMP + diphosphate [RHEA:43616]
  [molybdopterin-synthase sulfur-carrier protein]-C-terminal Gly-Gly-AMP + S-sulfanyl-L-cysteinyl-[cysteine desulfurase] + AH2 = [molybdopterin-synthase sulfur-carrier protein]-C-terminal-Gly-aminoethanethioate + L-cysteinyl-[cysteine desulfurase] + A + AMP + 2 H(+) [RHEA:48612]
Member: cyclic pyranopterin monophosphate synthase (EC 4.6.1.17). Genes: H072_2782 (S8BUV3)
  (8S)-3',8-cyclo-7,8-dihydroguanosine 5'-triphosphate = cyclic pyranopterin phosphate + diphosphate [RHEA:49580]
Other members. Genes: cnxG (H072_4386, S8AF79)
